7-cyano-7-deazaguanine biosynthesis in Deefgea piscis

Class: Purine metabolism. Proteins placed by automatic annotation (unreviewed entries).

Member: 6-carboxytetrahydropterin synthase (EC 4.1.2.50). Genes: HQN60_07980 (A0A6M8SY32)
  7,8-dihydroneopterin 3'-triphosphate + H2O = 6-carboxy-5,6,7,8-tetrahydropterin + triphosphate + acetaldehyde + 2 H(+) [RHEA:27966]
Member: 7-carboxy-7-deazaguanine synthase (EC 4.3.99.3). Genes: queE (HQN60_05490, A0A6M8STS3)
  6-carboxy-5,6,7,8-tetrahydropterin + H(+) = 7-carboxy-7-carbaguanine + NH4(+) [RHEA:27974]
Member: 7-cyano-7-deazaguanine synthase (EC 6.3.4.20). Genes: queC (HQN60_05480, A0A6M8SS18)
  7-carboxy-7-carbaguanine + NH4(+) + 2 ATP = 7-cyano-7-carbaguanine + 2 AMP + 2 diphosphate + 2 H(+) [RHEA:27982]
